Organism: Carica papaya
Source: MapMan bin assignment (PLAZA 5.0)

Genes assigned to this bin (2):
- Cpa.g.sc23.66
- Cpa.g.sc26.52

MapMan bin: External stimuli response > symbiont > symbiosis signalling pathway > ubiquitin E3 ligase (CERBERUS/LIN)
Identifier: 26.10.1.9
Parent bin: External stimuli response > symbiont > symbiosis signalling pathway
